# secondary metabolism > isoprenoids > mevalonate pathway > HMG-CoA reductase

Organism: Eucalyptus grandis
Source: MapMan bin assignment (MapMan 3, Phytozome 201)

Genes assigned to this bin (6):
- LOC104450349 (3-hydroxy-3-methylglutaryl-coenzyme A reductase 1)
- EUGRSUZ_J02561
- LOC104415929 (3-hydroxy-3-methylglutaryl-coenzyme A reductase 1)
- EUGRSUZ_H05008
- LOC104415928 (3-hydroxy-3-methylglutaryl-coenzyme A reductase 1)
- LOC104419554 (3-hydroxy-3-methylglutaryl-coenzyme A reductase 1)

Identifier: 16.1.2.3
Parent bin: secondary metabolism > isoprenoids > mevalonate pathway
